A KEGG organism pathway
Organism: Pseudomonas cannabina pv. alisalensis (Prokaryotes > Bacteria > other Gammaproteobacteria > Pseudomonas)
Genes are placed on KEGG's reference pathway by orthology. The organism may not use every step.

Reactions:
  L-Methionine => S-Adenosyl-L-methionine. Orthophosphate + Diphosphate + S-Adenosyl-L-methionine <=> ATP + L-Methionine + H2O (R00177, EC 2.5.1.6). Catalysed by S-adenosylmethionine synthetase: JGS08_24600.
  cis-beta-D-Glucosyl-2-hydroxycinnamate => cis-2-Hydroxycinnamate. cis-beta-D-Glucosyl-2-hydroxycinnamate + H2O <=> cis-2-Hydroxycinnamate + D-Glucose (R04998, EC 3.2.1.21). Catalysed by beta-glucosidase: JGS08_09660, JGS08_11155, JGS08_11845, bglX (JGS08_20945).
  3-Dehydroshikimate => 3,5-Dehydroshikimate. 3-Dehydroshikimate + NADP+ <=> 3,5-Dehydroshikimate + NADPH + H+ (R12885, EC 1.1.1.25). Catalysed by shikimate dehydrogenase: JGS08_14145, aroE (JGS08_26950).

Compounds on the reference map, across all species:
S-Adenosyl-L-methionine; Acetyl-CoA; Oxaloacetate; L-Aspartate; L-Methionine; Phosphoenolpyruvate; L-Tryptophan; L-Phenylalanine; L-Tyrosine; Malonyl-CoA; Anthranilate; Agmatine; p-Coumaroyl-CoA; Chorismate; Prephenate; Caffeoyl-CoA; Geranylgeranyl diphosphate; Feruloyl-CoA; trans-Cinnamate; trans,trans-Farnesyl diphosphate; Indole; Shikimate; Coniferyl alcohol; Squalene; Bergaptol; Xanthotoxol; (S)-2,3-Epoxysqualene; 1-O-Galloyl-beta-D-glucose; 3-(2-Hydroxyphenyl)propanoate; Gallate; Scopolin; Bergapten; Scopoletin; trans-2-Hydroxycinnamate; Xanthotoxin; Isopimpinellin; Dihydrocoumarin; 3-Dehydroshikimate; 5-Hydroxyxanthotoxin; Indoleglycerol phosphate; p-Coumaroylagmatine; Pentagalloylglucose; DIMBOA-glucoside; trans-beta-D-Glucosyl-2-hydroxycinnamate; Nicotianamine; (+)-Pinoresinol; cis-2-Hydroxycinnamate; cis-beta-D-Glucosyl-2-hydroxycinnamate; Coumarin; Zeaxanthin; Dronabinol; Cannabidiol; Gramine; Hordatine A; Hordatine B; Crocetin; Crocin; beta-Amyrin; Echinocystic acid; Ginsenoside Rg1; Quillaic acid; Angelicin; Esculetin; Fraxetin; Marmesin; Psoralen; Scoparone; Umbelliferone; Deoxypodophyllotoxin; Dihydroanhydropodorhizol; Lariciresinol; Matairesinol; Cannabidiolic acid; Podophyllotoxin; 3-Hydroxyindolin-2-one; Indolin-2-one; 2'-Deoxymugineic acid; 3''-Deamino-3''-oxonicotianamine; Mugineic acid; 3-Epihydroxymugineic acid; 3-Epihydroxy-2'-deoxymugineic acid; HBOA; DIBOA; DIBOA-glucoside; Picrocrocin; Safranal; Oleanolic acid; trans-Crocetin (beta-D-glucosyl) (beta-D-gentibiosyl) ester; TRIBOA-glucoside; Isoscopoletin; Osthenol; Demethylsuberosin; Secoisolariciresinol; Feruloylagmatine; (+)-Columbianetin; Crocetin dialdehyde; (3S)-3-Hydroxycyclocitral; Dammarenediol-II; beta-D-Glucosyl crocetin; Bis(beta-D-glucosyl) crocetin; beta-D-Gentiobiosyl crocetin; Cannabigerolate; 3,5,7-Trioxododecanoyl-CoA; 2,4-Dihydroxy-6-pentylbenzoate; (-)-Lariciresinol; (-)-Pinoresinol; (+)-Secoisolariciresinol; Ginsenoside Rb1; Protopanaxadiol; Protopanaxatriol; Ginsenoside Rd; Ginsenoside Rg3; Ginsenoside F2; Ginsenoside F1; beta-Citraurin; Bursehernin; (-)-5'-Demethylyatein; Pluviatolide; 6-Hydroxyferuloyl-CoA; 3-(Aminomethyl)indole; (1H-Indol-3-yl)-N-methylmethanamine; Delta9-Tetrahydrocannabinolate; Sideretin; 2,4-Dihydroxycinnamoyl-CoA; Ginsenoside C-K; (20S)-Ginsenoside Rh2; Ginsenoside Rh1; Bergamottin; Epoxybergamottin; 6',7'-Dihydroxybergamottin; 3,5-Dehydroshikimate; 5,8-Dihydroxypsoralen; 8-Hydroxybergapten; 6,7,8-Trihydroxycoumarin; Quillaic acid 3-O-beta-D-glucuronide; Quillaic acid 3-O-beta-D-galactosyl-1,2-beta-D-glucuronide; Quillaic acid 3-O-beta-D-xylosyl-1,3-(beta-D-galactosyl-1,2)-beta-D-glucuronide; Quillaic acid 3-O-alpha-L-rhamnosyl-1,3-(beta-D-galactosyl-1,2)-beta-D-glucuronide; Quillaic acid 3-O-beta-D-xylosyl-1,3-(beta-D-galactosyl-1,2)-beta-D-glucuronide-28-O-beta-D-fucoside; Quillaic acid 3-O-alpha-L-rhamnosyl-1,3-(beta-D-galactosyl-1,2)-beta-D-glucuronide-28-O-beta-D-fucoside; Quillaic acid 3-O-beta-D-xylosyl-1,3-(beta-D-galactosyl-1,2)-beta-D-glucuronide-28-O-alpha-L-rhamnosyl-1,2-beta-D-fucoside; Quillaic acid 3-O-alpha-L-rhamnosyl-1,3-(beta-D-galactosyl-1,2)-beta-D-glucuronide-28-O-alpha-L-rhamnosyl-1,2-beta-D-fucoside; Quillaic acid 3-O-beta-D-xylosyl-1,3-(beta-D-galactosyl-1,2)-beta-D-glucuronide-28-O-beta-D-xylosyl-1,4-alpha-L-rhamnosyl-1,2-beta-D-fucoside; Quillaic acid 3-O-alpha-L-rhamnosyl-1,3-(beta-D-galactosyl-1,2)-beta-D-glucuronide-28-O-beta-D-xylosyl-1,4-alpha-L-rhamnosyl-1,2-beta-D-fucoside; Quillaic acid 3-O-beta-D-xylosyl-1,3-(beta-D-galactosyl-1,2)-beta-D-glucuronide-28-O-beta-D-xylosyl-1,3-beta-D-xylosyl-1,4-alpha-L-rhamnosyl-1,2-beta-D-fucoside; Quillaic acid 3-O-alpha-L-rhamnosyl-1,3-(beta-D-galactosyl-1,2)-beta-D-glucuronide-28-O-beta-D-xylosyl-1,3-beta-D-xylosyl-1,4-alpha-L-rhamnosyl-1,2-beta-D-fucoside; Quillaic acid 3-O-beta-D-xylosyl-1,3-(beta-D-galactosyl-1,2)-beta-D-glucuronide-28-O-beta-D-apiosyl-1,3-beta-D-xylosyl-1,4-alpha-L-rhamnosyl-1,2-beta-D-fucoside; Quillaic acid 3-O-alpha-L-rhamnosyl-1,3-(beta-D-galactosyl-1,2)-beta-D-glucuronide-28-O-beta-D-apiosyl-1,3-beta-D-xylosyl-1,4-alpha-L-rhamnosyl-1,2-beta-D-fucoside; Quillaic acid 3-O-beta-D-xylosyl-1,3-(beta-D-galactosyl-1,2)-beta-D-glucuronide 28-O-beta-D-apiosyl-1,3-beta-D-xylosyl-1,4-(beta-D-glucosyl-1,3)-alpha-L-rhamnosyl-1,2-(alpha-L-rhamnosyl-1,3)-4-O-acetyl-beta-D-fucoside

The pathway described above: Biosynthesis of various plant secondary metabolites - Pseudomonas cannabina pv. alisalensis
KEGG pathway pcab00999
Class: Metabolism > Biosynthesis of other secondary metabolites

Related pathways:
  Glycolysis / Gluconeogenesis; Citrate cycle (TCA cycle); Cysteine and methionine metabolism; Phenylalanine, tyrosine and tryptophan biosynthesis; Terpenoid backbone biosynthesis
